# Teichoic acid biosynthesis - Candidatus Ruthia endofausta
KEGG pathway reo00552
Organism: Candidatus Ruthia endofausta (Prokaryotes > Bacteria > other Gammaproteobacteria > Ruthturnera)
Projected from a reference pathway through KEGG orthologs, so not all of it need apply to this organism.
Class: Metabolism > Glycan biosynthesis and metabolism

Reactions:
  di-trans,poly-cis-Undecaprenyl diphosphate => di-trans,poly-cis-Undecaprenyl phosphate. di-trans,poly-cis-Undecaprenyl diphosphate + H2O <=> di-trans,poly-cis-Undecaprenyl phosphate + Orthophosphate (R05627, EC 3.6.1.27). Catalysed by undecaprenyl-diphosphatase: HUE58_01775.
